Organism: Thioclava nitratireducens 25B10 4, genome GCF_001940525.2 (Alphaproteobacteria); 5 of 5 orthologous groups of one pathway present.

- GcvP1, Glycine cleavage system protein P (pyridoxal-binding), N-terminal domain (COG0403; EC 1.4.4.2): BMG03_RS06925 (WP_075776137.1, 946 aa)
- GcvP2, Glycine cleavage system protein P (pyridoxal-binding), C-terminal domain (COG1003; EC 1.4.4.2): BMG03_RS06925 (WP_075776137.1, 946 aa)
- GcvT, Glycine cleavage system protein T (aminomethyltransferase) (COG0404; EC 2.1.2.10): BMG03_RS05200 (WP_075777145.1, 379 aa), BMG03_RS06915 (WP_075776223.1, 367 aa), BMG03_RS15035 (WP_075776962.1, 984 aa), BMG03_RS16250 (WP_075774117.1, 833 aa)
- GcvH, Glycine cleavage system protein H (lipoate-binding) (COG0509): BMG03_RS06920 (WP_075776138.1, 119 aa)
- Lpd, Dihydrolipoyl dehydrogenase (COG1249; EC 1.8.1.4): BMG03_RS00700 (WP_075775358.1, 709 aa), BMG03_RS06585 (WP_075776197.1, 462 aa), BMG03_RS07115 (WP_075776106.1, 450 aa), BMG03_RS07540 (WP_075776031.1, 474 aa), BMG03_RS08885 (WP_075774591.1, 464 aa), BMG03_RS19145 (WP_075777375.1, 471 aa), BMG03_RS19155 (WP_075777373.1, 448 aa), BMG03_RS19925 (WP_075777171.1, 117 aa)

Pathway or system: Glycine cleavage.
